NAD(+) biosynthesis in Corynebacterium terpenotabidum Y-11

Class: Cofactor biosynthesis. Proteins placed by automatic annotation (unreviewed entries).

Sub-pathway: nicotinate D-ribonucleotide from nicotinate
Step 1 of 1: nicotinate phosphoribosyltransferase (EC 6.3.4.21). Genes: A606_03220 (S4XAY9)
  5-phospho-alpha-D-ribose 1-diphosphate + nicotinate + ATP + H2O = nicotinate beta-D-ribonucleotide + ADP + phosphate + diphosphate [RHEA:36163]

Sub-pathway: quinolinate from iminoaspartate
Step 1 of 1: quinolinate synthase (EC 2.5.1.72). Genes: nadA (A606_04780, S4XG22)
  iminosuccinate + dihydroxyacetone phosphate = quinolinate + phosphate + 2 H2O + H(+) [RHEA:25888]

Sub-pathway: nicotinate D-ribonucleotide from quinolinate
Step 1 of 1: nicotinate-nucleotide diphosphorylase (carboxylating) (EC 2.4.2.19). Genes: A606_04785 (S4XDH9)
  nicotinate beta-D-ribonucleotide + CO2 + diphosphate = quinolinate + 5-phospho-alpha-D-ribose 1-diphosphate + 2 H(+) [RHEA:12733]

Sub-pathway: deamido-NAD(+) from nicotinate D-ribonucleotide
Step 1 of 1: nicotinate-nucleotide adenylyltransferase (EC 2.7.7.18). Genes: nadD (A606_03630, S4XB81)
  nicotinate beta-D-ribonucleotide + ATP + H(+) = deamido-NAD(+) + diphosphate [RHEA:22860]

Sub-pathway: NAD(+) from deamido-NAD(+) (L-Gln route)
Step 1 of 1: NAD(+) synthase (glutamine-hydrolyzing) (EC 6.3.5.1). Genes: nadE (A606_10770, S4XMC6)
  deamido-NAD(+) + L-glutamine + ATP + H2O = L-glutamate + AMP + diphosphate + NAD(+) + H(+) [RHEA:24384]
